Pathway: Phosphonate and phosphinate metabolism - Rhizobium ruizarguesonis
KEGG pathway rrg00440
Organism: Rhizobium ruizarguesonis (Prokaryotes > Bacteria > Alphaproteobacteria > Rhizobium)
The steps and any description are KEGG's general ones. This genome's genes are matched to them by orthology.
Class: Metabolism > Metabolism of other amino acids

Reactions
* Methylphosphonate => alpha-D-Ribose 1-methylphosphonate 5-triphosphate. ATP + Methylphosphonate <=> alpha-D-Ribose 1-methylphosphonate 5-triphosphate + Adenine (R10185, EC 2.7.8.37). Catalysed by alpha-D-ribose 1-methylphosphonate 5-triphosphate synthase subunit PhnL: phnL (J3P73_01105); alpha-D-ribose 1-methylphosphonate 5-triphosphate synthase subunit PhnI: J3P73_01120; alpha-D-ribose 1-methylphosphonate 5-triphosphate synthase subunit PhnH: phnH (J3P73_01125); alpha-D-ribose 1-methylphosphonate 5-triphosphate synthase subunit PhnG: phnG (J3P73_01130).
* alpha-D-Ribose 1-methylphosphonate 5-triphosphate => alpha-D-Ribose 1-methylphosphonate 5-phosphate. alpha-D-Ribose 1-methylphosphonate 5-triphosphate + H2O <=> alpha-D-Ribose 1-methylphosphonate 5-phosphate + Diphosphate (R10186, EC 3.6.1.63). Catalysed by alpha-D-ribose 1-methylphosphonate 5-triphosphate diphosphatase: J3P73_01070, J3P73_08935.
* alpha-D-Ribose 1-methylphosphonate 5-phosphate => Methane + alpha-D-Ribose 1,2-cyclic phosphate 5-phosphate. alpha-D-Ribose 1-methylphosphonate 5-phosphate + S-Adenosyl-L-methionine + Reduced acceptor <=> alpha-D-Ribose 1,2-cyclic phosphate 5-phosphate + Methane + L-Methionine + 5'-Deoxyadenosine + Acceptor (R10204, EC 4.7.1.1). Catalysed by alpha-D-ribose 1-methylphosphonate 5-phosphate C-P lyase: J3P73_01115.
* alpha-D-Ribose 1,2-cyclic phosphate 5-phosphate => D-Ribose 1,5-bisphosphate. alpha-D-Ribose 1,2-cyclic phosphate 5-phosphate + H2O <=> D-Ribose 1,5-bisphosphate (R10205, EC 3.1.4.55). Catalysed by phosphoribosyl 1,2-cyclic phosphate phosphodiesterase: J3P73_12575.
